# Selenocompound metabolism - Candidatus Bodocaedibacter vickermanii
KEGG pathway pbal00450
Organism: Candidatus Bodocaedibacter vickermanii (Prokaryotes > Bacteria > Alphaproteobacteria > Bodocaedibacter)
Projected from a reference pathway through KEGG orthologs, so not all of it need apply to this organism.
Only part of this genome's gene assignments is listed here.
Class: Metabolism > Metabolism of other amino acids

## Reactions
  L-Selenomethionine => Selenomethionyl-tRNA(Met). ATP + L-Selenomethionine + tRNA(Met) <=> AMP + Diphosphate + Selenomethionyl-tRNA(Met) (R04773, EC 6.1.1.10). Catalysed by methionyl-tRNA synthetase: metG (CPBP_00136).
  Selenite => Hydrogen selenide. Hydrogen selenide + 3 NADP+ + 3 H2O <=> Selenite + 3 NADPH + 5 H+ (R03596, EC 1.8.1.9). Catalysed by thioredoxin reductase (NADPH): trxB (CPBP_00248), CPBP_00623.
  Methylselenic acid => Methaneselenol. 2 NADPH + 2 H+ + Methylselenic acid <=> 2 NADP+ + 2 H2O + Methaneselenol (R09372, EC 1.8.1.9). Catalysed by thioredoxin reductase (NADPH): trxB, CPBP_00623.
